Oleoresin sesquiterpene volatiles biosynthesis

Organism: Nicotiana attenuata
Source: Plant Reactome R-NAT-1119328; GO: sesquiterpene biosynthetic process (GO:0051762)

Inferred computationally, by protein orthology, from the curated rice pathway; names of forms and residue numbers follow that pathway's proteins.

Parent pathway: Secondary metabolism

Steps:

(1) trans->(E)-beta-caryophyllene+diphosphate
Inputs: FAPP
Outputs: PPi + (E)-beta-caryophyllene
Compartment: plastid stroma
Catalysed by: KSB, carbon-oxygen lyase activity, acting on phosphates (EC 4.2.3)
Where:
  FAPP = 2-trans,6-trans-farnesyl diphosphate(3-)
  (E)-beta-caryophyllene = (-)-beta-caryophyllene

Participating genes (1): KSB